Organism: Vaccinium macrocarpon
Source: MapMan bin assignment (PLAZA 5.0)

Component (1):
vmacro00977

Component (1):
vmacro02462

MapMan bin: DNA damage response > mismatch repair (MMR) > MLH1-PMS1 heterodimer
Identifier: 14.7.2
Parent bin: DNA damage response > mismatch repair (MMR)
Child terms with annotated genes: DNA damage response > mismatch repair (MMR) > MLH1-PMS1 heterodimer > component MLH1 (1); DNA damage response > mismatch repair (MMR) > MLH1-PMS1 heterodimer > component PMS1 (1)
